Protein biosynthesis > ribosome biogenesis > large ribosomal subunit (LSU) > LSU processome > pre-60S ribosomal subunit nuclear assembly
Sorghum bicolor, MapMan bin assignment (PLAZA 5.0)

Identifier: 17.1.2.2.1
Parent bin: Protein biosynthesis > ribosome biogenesis > large ribosomal subunit (LSU) > LSU processome
Child terms with annotated genes: Protein biosynthesis > ribosome biogenesis > large ribosomal subunit (LSU) > LSU processome > pre-60S ribosomal subunit nuclear assembly > assembly factor (SSF1) (1); Protein biosynthesis > ribosome biogenesis > large ribosomal subunit (LSU) > LSU processome > pre-60S ribosomal subunit nuclear assembly > PES-BOP1-WDR12 (PeBoW) complex (3); Protein biosynthesis > ribosome biogenesis > large ribosomal subunit (LSU) > LSU processome > pre-60S ribosomal subunit nuclear assembly > ARPF2-ARRS1 assembly complex (3); Protein biosynthesis > ribosome biogenesis > large ribosomal subunit (LSU) > LSU processome > pre-60S ribosomal subunit nuclear assembly > assembly factor (NLE) (1); Protein biosynthesis > ribosome biogenesis > large ribosomal subunit (LSU) > LSU processome > pre-60S ribosomal subunit nuclear assembly > assembly factor (RID3) (1); Protein biosynthesis > ribosome biogenesis > large ribosomal subunit (LSU) > LSU processome > pre-60S ribosomal subunit nuclear assembly > regulatory GTPase (NOG1) (2); Protein biosynthesis > ribosome biogenesis > large ribosomal subunit (LSU) > LSU processome > pre-60S ribosomal subunit nuclear assembly > regulatory GTPase (NUG2) (1); Protein biosynthesis > ribosome biogenesis > large ribosomal subunit (LSU) > LSU processome > pre-60S ribosomal subunit nuclear assembly > assembly factor (NOP4) (1); Protein biosynthesis > ribosome biogenesis > large ribosomal subunit (LSU) > LSU processome > pre-60S ribosomal subunit nuclear assembly > assembly factor (NSA1) (1); Protein biosynthesis > ribosome biogenesis > large ribosomal subunit (LSU) > LSU processome > pre-60S ribosomal subunit nuclear assembly > assembly factor (RPF1) (1); Protein biosynthesis > ribosome biogenesis > large ribosomal subunit (LSU) > LSU processome > pre-60S ribosomal subunit nuclear assembly > assembly factor (EBP2) (2); Protein biosynthesis > ribosome biogenesis > large ribosomal subunit (LSU) > LSU processome > pre-60S ribosomal subunit nuclear assembly > assembly factor (NOP16) (1); Protein biosynthesis > ribosome biogenesis > large ribosomal subunit (LSU) > LSU processome > pre-60S ribosomal subunit nuclear assembly > assembly factor (NOP15) (2); Protein biosynthesis > ribosome biogenesis > large ribosomal subunit (LSU) > LSU processome > pre-60S ribosomal subunit nuclear assembly > assembly factor (SMO4) (1); Protein biosynthesis > ribosome biogenesis > large ribosomal subunit (LSU) > LSU processome > pre-60S ribosomal subunit nuclear assembly > regulatory GTPase (NUG1/NSN1) (1)

Protein biosynthesis > ribosome biogenesis > large ribosomal subunit (LSU) > LSU processome > pre-60S ribosomal subunit nuclear assembly > assembly factor (SSF1) (1):
- LOC8082310 (peter Pan-like protein)

Protein biosynthesis > ribosome biogenesis > large ribosomal subunit (LSU) > LSU processome > pre-60S ribosomal subunit nuclear assembly > PES-BOP1-WDR12 (PeBoW) complex (3):
- LOC8060649 (ribosome biogenesis protein WDR12 homolog)
- LOC8062948 (pescadillo homolog)
- LOC8086330 (ribosome biogenesis protein BOP1 homolog)

Protein biosynthesis > ribosome biogenesis > large ribosomal subunit (LSU) > LSU processome > pre-60S ribosomal subunit nuclear assembly > ARPF2-ARRS1 assembly complex (3):
LOC8056517, LOC8080081, Sobic.006G274100

Protein biosynthesis > ribosome biogenesis > large ribosomal subunit (LSU) > LSU processome > pre-60S ribosomal subunit nuclear assembly > assembly factor (NLE) (1):
- LOC8065340 (notchless protein homolog)

Protein biosynthesis > ribosome biogenesis > large ribosomal subunit (LSU) > LSU processome > pre-60S ribosomal subunit nuclear assembly > assembly factor (RID3) (1):
LOC8063613

Protein biosynthesis > ribosome biogenesis > large ribosomal subunit (LSU) > LSU processome > pre-60S ribosomal subunit nuclear assembly > regulatory GTPase (NOG1) (2):
- LOC110430935 (nucleolar GTP-binding protein 1-like)
- Sobic.002G244200

Protein biosynthesis > ribosome biogenesis > large ribosomal subunit (LSU) > LSU processome > pre-60S ribosomal subunit nuclear assembly > regulatory GTPase (NUG2) (1):
- LOC8082288 (nuclear/nucleolar GTPase 2)

Protein biosynthesis > ribosome biogenesis > large ribosomal subunit (LSU) > LSU processome > pre-60S ribosomal subunit nuclear assembly > assembly factor (NOP4) (1):
- LOC8081230 (RNA-binding protein 28)

Protein biosynthesis > ribosome biogenesis > large ribosomal subunit (LSU) > LSU processome > pre-60S ribosomal subunit nuclear assembly > assembly factor (NSA1) (1):
- LOC8077484 (WD repeat-containing protein 74)

Protein biosynthesis > ribosome biogenesis > large ribosomal subunit (LSU) > LSU processome > pre-60S ribosomal subunit nuclear assembly > assembly factor (RPF1) (1):
LOC8068415

Protein biosynthesis > ribosome biogenesis > large ribosomal subunit (LSU) > LSU processome > pre-60S ribosomal subunit nuclear assembly > assembly factor (EBP2) (2):
LOC8065699 LOC8077280

Protein biosynthesis > ribosome biogenesis > large ribosomal subunit (LSU) > LSU processome > pre-60S ribosomal subunit nuclear assembly > assembly factor (NOP16) (1):
- LOC8062702 (uncharacterized LOC8062702)

Protein biosynthesis > ribosome biogenesis > large ribosomal subunit (LSU) > LSU processome > pre-60S ribosomal subunit nuclear assembly > assembly factor (NOP15) (2):
LOC110433349, Sobic.007G124900

Protein biosynthesis > ribosome biogenesis > large ribosomal subunit (LSU) > LSU processome > pre-60S ribosomal subunit nuclear assembly > assembly factor (SMO4) (1):
- LOC8075956 (uncharacterized protein At2g40430)

Protein biosynthesis > ribosome biogenesis > large ribosomal subunit (LSU) > LSU processome > pre-60S ribosomal subunit nuclear assembly > regulatory GTPase (NUG1/NSN1) (1):
- LOC8064537 (guanine nucleotide-binding protein-like NSN1)
